EMBL GEMs Effusibacillus pohliae DSM 22757: Fatty Acid Degradation
Organism: Effusibacillus pohliae DSM 22757
3 reactions and 8 genes.
The model file names no subsystems; reactions are grouped by the subsystem or pathway that their identifiers have in BiGG, VMH, KEGG or MetaCyc, so a group may be only a fragment of its pathway.

reaction | equation | compartment | EC | gene rule | PMID
Acyl-CoA dehydrogenase (butanoyl-CoA) | Crotonoyl-CoA + H+ + NADH => Butanoyl-CoA + NAD+ | cytosol | 1.3.99.2 | WP_018130317.1 or WP_018130523.1 or WP_018132303.1 or WP_018133026.1 or WP_018133027.1 | -
Acyl-CoA dehydrogenase (hexanoyl-CoA) | H+ + Trans-Hex-2-enoyl-CoA + NADH => Hexanoyl-CoA (n-C6:0CoA) + NAD+ | cytosol | 1.3.1.44 | WP_018133026.1 or WP_018133027.1 | -
Fatty acid  CoA ligase  tetradecanoate | ATP + CoA + Tetradecanoate (n-C14:0) => AMP + Diphosphate + Tetradecanoyl-CoA (n-C14:0CoA) | cytosol | - | WP_018133175.1 or WP_018133339.1 or WP_026174098.1 | -